# Amino acid metabolism > aspartate group amino acid biosynthesis > asparagine > glutamine-dependent asparagine synthetase

Organism: Chenopodium quinoa
Source: MapMan bin assignment (MapMan store resource 546)

Genes assigned to this bin (3):
- aur62003792-ra
- aur62020156-ra
- aur62002010-ra

Identifier: 4.2.1.1
Parent bin: Amino acid metabolism > aspartate group amino acid biosynthesis > asparagine
